# Peptidoglycan biosynthesis - Mycolicibacterium alvei
KEGG pathway malv00550
Organism: Mycolicibacterium alvei (Prokaryotes > Bacteria > Actinomycetota > Mycolicibacterium)
The steps and any description are KEGG's general ones. This genome's genes are matched to them by orthology.
Only part of this genome's gene assignments is listed here.
Class: Metabolism > Glycan biosynthesis and metabolism

Reactions:
- UDP-N-acetyl-alpha-D-glucosamine => UDP-N-acetyl-3-(1-carboxyvinyl)-D-glucosamine. Phosphoenolpyruvate + UDP-N-acetyl-alpha-D-glucosamine <=> UDP-N-acetyl-3-(1-carboxyvinyl)-D-glucosamine + Orthophosphate (R00660, EC 2.5.1.7). Catalysed by UDP-N-acetylglucosamine 1-carboxyvinyltransferase: murA (MALV_51130).
- UDP-N-acetyl-3-(1-carboxyvinyl)-D-glucosamine => UDP-N-acetylmuramate. UDP-N-acetylmuramate + NAD+ <=> UDP-N-acetyl-3-(1-carboxyvinyl)-D-glucosamine + NADH + H+ (R03191, EC 1.3.1.98). Catalysed by UDP-N-acetylmuramate dehydrogenase: murB (MALV_27570).
- UDP-N-acetylmuramate => UDP-N-acetylmuramoyl-L-alanine. ATP + UDP-N-acetylmuramate + L-Alanine <=> ADP + Orthophosphate + UDP-N-acetylmuramoyl-L-alanine (R03193, EC 6.3.2.8). Catalysed by UDP-N-acetylmuramate--alanine ligase: murC (MALV_03300).
- UDP-N-acetylmuramoyl-L-alanine => UDP-N-acetylmuramoyl-L-alanyl-D-glutamate. ATP + UDP-N-acetylmuramoyl-L-alanine + D-Glutamate <=> ADP + Orthophosphate + UDP-N-acetylmuramoyl-L-alanyl-D-glutamate (R02783, EC 6.3.2.9). Catalysed by UDP-N-acetylmuramoylalanine--D-glutamate ligase: murD (MALV_03270).
- UDP-N-acetylmuramoyl-L-alanyl-gamma-D-glutamyl-L-lysine + D-Alanyl-D-alanine => UDPMurNAc(oyl-L-Ala-D-gamma-Glu-L-Lys-D-Ala-D-Ala). ATP + UDP-N-acetylmuramoyl-L-alanyl-gamma-D-glutamyl-L-lysine + D-Alanyl-D-alanine <=> ADP + Orthophosphate + UDPMurNAc(oyl-L-Ala-D-gamma-Glu-L-Lys-D-Ala-D-Ala) (R04573, EC 6.3.2.10). Catalysed by UDP-N-acetylmuramoyl-tripeptide--D-alanyl-D-alanine ligase: murF (MALV_03250).
- UDPMurNAc(oyl-L-Ala-D-gamma-Glu-L-Lys-D-Ala-D-Ala) + di-trans,poly-cis-Undecaprenyl phosphate => MurAc(oyl-L-Ala-D-gamma-Glu-L-Lys-D-Ala-D-Ala)-diphospho-undecaprenol. UDPMurNAc(oyl-L-Ala-D-gamma-Glu-L-Lys-D-Ala-D-Ala) + di-trans,poly-cis-Undecaprenyl phosphate <=> UMP + MurAc(oyl-L-Ala-D-gamma-Glu-L-Lys-D-Ala-D-Ala)-diphospho-undecaprenol (R05629, EC 2.7.8.13). Catalysed by phospho-N-acetylmuramoyl-pentapeptide-transferase: mraY (MALV_03260).
- MurAc(oyl-L-Ala-D-gamma-Glu-L-Lys-D-Ala-D-Ala)-diphospho-undecaprenol => Undecaprenyl-diphospho-N-acetylmuramoyl-(N-acetylglucosamine)-L-alanyl-gamma-D-glutamyl-L-lysyl-D-alanyl-D-alanine. MurAc(oyl-L-Ala-D-gamma-Glu-L-Lys-D-Ala-D-Ala)-diphospho-undecaprenol + UDP-N-acetyl-alpha-D-glucosamine <=> Undecaprenyl-diphospho-N-acetylmuramoyl-(N-acetylglucosamine)-L-alanyl-gamma-D-glutamyl-L-lysyl-D-alanyl-D-alanine + UDP (R05662, EC 2.4.1.227). Catalysed by UDP-N-acetylglucosamine--N-acetylmuramyl-(pentapeptide) pyrophosphoryl-undecaprenol N-acetylglucosamine transferase: murG (MALV_03290).
- Undecaprenyl-diphospho-N-acetylmuramoyl-(N-acetylglucosamine)-L-alanyl-gamma-D-glutamyl-L-lysyl-D-alanyl-D-alanine => Undecaprenyl-diphospho-N-acetylmuramoyl-(N-acetylglucosamine)-L-alanyl-D-isoglutaminyl-L-lysyl-D-alanyl-D-alanine. ATP + Undecaprenyl-diphospho-N-acetylmuramoyl-(N-acetylglucosamine)-L-alanyl-gamma-D-glutamyl-L-lysyl-D-alanyl-D-alanine + Ammonia <=> ADP + Orthophosphate + Undecaprenyl-diphospho-N-acetylmuramoyl-(N-acetylglucosamine)-L-alanyl-D-isoglutaminyl-L-lysyl-D-alanyl-D-alanine (R05030, EC 6.3.5.13). Catalysed by lipid II isoglutaminyl synthase (glutamine-hydrolysing): MALV_39680; lipid II isoglutaminyl synthase (glutamine-hydrolysing): MALV_39690.
- UDP-N-acetylmuramoyl-L-alanyl-D-glutamate => UDP-N-acetylmuramoyl-L-alanyl-gamma-D-glutamyl-meso-2,6-diaminopimelate. ATP + UDP-N-acetylmuramoyl-L-alanyl-D-glutamate + meso-2,6-Diaminoheptanedioate <=> ADP + Orthophosphate + UDP-N-acetylmuramoyl-L-alanyl-gamma-D-glutamyl-meso-2,6-diaminopimelate (R02788, EC 6.3.2.13). Catalysed by UDP-N-acetylmuramoyl-L-alanyl-D-glutamate--2,6-diaminopimelate ligase: murE (MALV_03240).
- UDP-N-acetylmuramoyl-L-alanyl-gamma-D-glutamyl-meso-2,6-diaminopimelate + D-Alanyl-D-alanine => UDP-N-acetylmuramoyl-L-alanyl-D-glutamyl-6-carboxy-L-lysyl-D-alanyl-D-alanine. ATP + UDP-N-acetylmuramoyl-L-alanyl-gamma-D-glutamyl-meso-2,6-diaminopimelate + D-Alanyl-D-alanine <=> ADP + Orthophosphate + UDP-N-acetylmuramoyl-L-alanyl-D-glutamyl-6-carboxy-L-lysyl-D-alanyl-D-alanine (R04617, EC 6.3.2.10). Catalysed by UDP-N-acetylmuramoyl-tripeptide--D-alanyl-D-alanine ligase: murF.
- UDP-N-acetylmuramoyl-L-alanyl-D-glutamyl-6-carboxy-L-lysyl-D-alanyl-D-alanine + di-trans,poly-cis-Undecaprenyl phosphate => Undecaprenyl-diphospho-N-acetylmuramoyl-L-alanyl-D-glutamyl-meso-2,6-diaminopimeloyl-D-alanyl-D-alanine. UDP-N-acetylmuramoyl-L-alanyl-D-glutamyl-6-carboxy-L-lysyl-D-alanyl-D-alanine + di-trans,poly-cis-Undecaprenyl phosphate <=> UMP + Undecaprenyl-diphospho-N-acetylmuramoyl-L-alanyl-D-glutamyl-meso-2,6-diaminopimeloyl-D-alanyl-D-alanine (R05630, EC 2.7.8.13). Catalysed by phospho-N-acetylmuramoyl-pentapeptide-transferase: mraY.
- Undecaprenyl-diphospho-N-acetylmuramoyl-L-alanyl-D-glutamyl-meso-2,6-diaminopimeloyl-D-alanyl-D-alanine => Undecaprenyl-diphospho-N-acetylmuramoyl-(N-acetylglucosamine)-L-alanyl-D-glutamyl-meso-2,6-diaminopimeloyl-D-alanyl-D-alanine. Undecaprenyl-diphospho-N-acetylmuramoyl-L-alanyl-D-glutamyl-meso-2,6-diaminopimeloyl-D-alanyl-D-alanine + UDP-N-acetyl-alpha-D-glucosamine <=> Undecaprenyl-diphospho-N-acetylmuramoyl-(N-acetylglucosamine)-L-alanyl-D-glutamyl-meso-2,6-diaminopimeloyl-D-alanyl-D-alanine + UDP (R05032, EC 2.4.1.227). Catalysed by UDP-N-acetylglucosamine--N-acetylmuramyl-(pentapeptide) pyrophosphoryl-undecaprenol N-acetylglucosamine transferase: murG.
- UDP-N-acetyl-3-(1-carboxyvinyl)-D-glucosamine => UDP-N-acetylmuramate. UDP-N-acetylmuramate + NADP+ <=> UDP-N-acetyl-3-(1-carboxyvinyl)-D-glucosamine + NADPH + H+ (R03192, EC 1.3.1.98). Catalysed by UDP-N-acetylmuramate dehydrogenase: murB.
- D-Alanine <=> D-Alanyl-D-alanine. ATP + 2 D-Alanine <=> ADP + Orthophosphate + D-Alanyl-D-alanine (R01150, EC 6.3.2.4). Catalysed by D-alanine-D-alanine ligase: ddl (MALV_15610).
- di-trans,poly-cis-Undecaprenyl diphosphate => di-trans,poly-cis-Undecaprenyl phosphate. di-trans,poly-cis-Undecaprenyl diphosphate + H2O <=> di-trans,poly-cis-Undecaprenyl phosphate + Orthophosphate (R05627, EC 3.6.1.27). Catalysed by undecaprenyl-diphosphatase: uppP (MALV_03570).

Other genes on the map:
- pbpB (MALV_03230): penicillin-binding protein PbpB [K03587; EC 3.4.16.4]
- ftsW (MALV_03280): peptidoglycan glycosyltransferase [K03588; EC 2.4.99.28]
- MALV_34910: peptidoglycan glycosyltransferase [K03588; EC 2.4.99.28]
- pbpA (MALV_34920): penicillin-binding protein A [K05364]
- MALV_15270: D-alanyl-D-alanine carboxypeptidase [K07258; EC 3.4.16.4]
- MALV_15280: D-alanyl-D-alanine carboxypeptidase [K07258; EC 3.4.16.4]
- MALV_20900: D-alanyl-D-alanine carboxypeptidase [K07258; EC 3.4.16.4]
- dacB (MALV_41480): D-alanyl-D-alanine carboxypeptidase [K07259; EC 3.4.16.4, 3.4.21.-]
- MALV_19160: D-alanyl-D-alanine carboxypeptidase [K07260; EC 3.4.17.14]
